One subsystem of EMBL GEMs Prolixibacter bellariivorans ATCC BAA 1284, a genome-scale metabolic model of Prolixibacter bellariivorans ATCC BAA 1284: 88 reactions and 13 genes.
The model file names no subsystems; reactions are grouped by the subsystem or pathway that their identifiers have in BiGG, VMH, KEGG or MetaCyc, so a group may be only a fragment of its pathway.

reaction | equation | compartment | EC | gene rule | PMID
Diacylglycerol kinase (n-C12:0) | 1,2-Diacyl-sn-glycerol (didodecanoyl, n-C12:0) + ATP → ADP + H+ + 1,2-didodecanoyl-sn-glycerol 3-phosphate | cytosol | - | WP_025863373.1 or WP_051539086.1 | -
CDP-diacylglycerol synthetase (n-C12:0) | CTP + H+ + 1,2-didodecanoyl-sn-glycerol 3-phosphate → CDP-1,2-didodecanoylglycerol + Diphosphate | cytosol | 2.7.7.41 | WP_051538584.1 or WP_081782492.1 | -
Phosphatidylserine syntase (n-C12:0) | CDP-1,2-didodecanoylglycerol + L-Serine → CMP + H+ + Phosphatidylserine (didodecanoyl, n-C12:0) | cytosol | 2.7.8.8 | WP_025863361.1 | -
Phosphatidylserine decarboxylase (n-C12:0) | H+ + Phosphatidylserine (didodecanoyl, n-C12:0) → CO2 + Phosphatidylethanolamine (didodecanoyl, n-C12:0) | cytosol | 4.1.1.65 | WP_025863362.1 | -
Diacylglycerol kinase (n-C14:0) | 1,2-Diacyl-sn-glycerol (ditetradecanoyl, n-C14:0) + ATP → ADP + H+ + 1,2-ditetradecanoyl-sn-glycerol 3-phosphate | cytosol | - | WP_025863373.1 or WP_051539086.1 | -
CDP-diacylglycerol synthetase (n-C14:0) | CTP + H+ + 1,2-ditetradecanoyl-sn-glycerol 3-phosphate → CDP-1,2-ditetradecanoylglycerol + Diphosphate | cytosol | 2.7.7.41 | WP_051538584.1 or WP_081782492.1 | -
Phosphatidylserine syntase (n-C14:0) | CDP-1,2-ditetradecanoylglycerol + L-Serine → CMP + H+ + Phosphatidylserine (ditetradecanoyl, n-C14:0) | cytosol | - | WP_025863361.1 | -
Phosphatidylserine decarboxylase (n-C14:0) | H+ + Phosphatidylserine (ditetradecanoyl, n-C14:0) → CO2 + Phosphatidylethanolamine (ditetradecanoyl, n-C14:0) | cytosol | - | WP_025863362.1 | -
Diacylglycerol kinase (n-C14:1) | 1,2-Diacyl-sn-glycerol (ditetradec-7-enoyl, n-C14:1) + ATP → ADP + H+ + 1,2-ditetradec-7-enoyl-sn-glycerol 3-phosphate | cytosol | - | WP_025863373.1 or WP_051539086.1 | -
CDP-diacylglycerol synthetase (n-C14:1) | CTP + H+ + 1,2-ditetradec-7-enoyl-sn-glycerol 3-phosphate → CDP-1,2-ditetradec-7-enoylglycerol + Diphosphate | cytosol | 2.7.7.41 | WP_051538584.1 | -
Phosphatidylglycerol synthase (n-C14:1) | CDP-1,2-ditetradec-7-enoylglycerol + Glycerol 3-phosphate → CMP + H+ + Phosphatidylglycerophosphate (ditetradec-7-enoyl, n-C14:1) | cytosol | - | - | -
Diacylglycerol kinase (n-C16:1) | 1,2-Diacyl-sn-glycerol (dihexadec-9-enoyl, n-C16:1) + ATP → ADP + H+ + 1,2-dihexadec-9-enoyl-sn-glycerol 3-phosphate | cytosol | - | WP_025863373.1 or WP_051539086.1 | -
CDP-diacylglycerol synthetase (n-C16:1) | CTP + H+ + 1,2-dihexadec-9-enoyl-sn-glycerol 3-phosphate → CDP-1,2-dihexadec-9-enoylglycerol + Diphosphate | cytosol | 2.7.7.41 | WP_051538584.1 or WP_081782492.1 | -
Phosphatidylserine syntase (n-C16:1) | CDP-1,2-dihexadec-9-enoylglycerol + L-Serine → CMP + H+ + Phosphatidylserine (dihexadec-9-enoyl, n-C16:1) | cytosol | 2.7.8.8 | WP_025863361.1 | -
Phosphatidylserine decarboxylase (n-C16:1) | H+ + Phosphatidylserine (dihexadec-9-enoyl, n-C16:1) → CO2 + Phosphatidylethanolamine (dihexadec-9enoyl, n-C16:1) | cytosol | 4.1.1.65 | WP_025863362.1 | -
Diacylglycerol kinase (n-C18:0) | 1,2-Diacyl-sn-glycerol (dioctadecanoyl, n-C18:0) + ATP → ADP + H+ + 1,2-dioctadecanoyl-sn-glycerol 3-phosphate | cytosol | - | WP_025863373.1 or WP_051539086.1 | -
CDP-diacylglycerol synthetase (n-C18:0) | CTP + H+ + 1,2-dioctadecanoyl-sn-glycerol 3-phosphate → CDP-1,2-dioctadecanoylglycerol + Diphosphate | cytosol | 2.7.7.41 | WP_051538584.1 or WP_081782492.1 | -
Phosphatidylserine syntase (n-C18:0) | CDP-1,2-dioctadecanoylglycerol + L-Serine → CMP + H+ + Phosphatidylserine (dioctadecanoyl, n-C18:0) | cytosol | 2.7.8.8 | WP_025863361.1 | -
Phosphatidylserine decarboxylase (n-C18:0) | H+ + Phosphatidylserine (dioctadecanoyl, n-C18:0) → CO2 + Phosphatidylethanolamine (dioctadecanoyl, n-C18:0) | cytosol | 4.1.1.65 | WP_025863362.1 | -
Diacylglycerol kinase (n-C18:1) | 1,2-Diacyl-sn-glycerol (dioctadec-11-enoyl, n-C18:1) + ATP → ADP + H+ + 1,2-dioctadec-11-enoyl-sn-glycerol 3-phosphate | cytosol | - | WP_025863373.1 or WP_051539086.1 | -
CDP-diacylglycerol synthetase (n-C18:1) | CTP + H+ + 1,2-dioctadec-11-enoyl-sn-glycerol 3-phosphate → CDP-1,2-dioctadec-11-enoylglycerol + Diphosphate | cytosol | 2.7.7.41 | WP_051538584.1 or WP_081782492.1 | -
Phosphatidylserine syntase (n-C18:1) | CDP-1,2-dioctadec-11-enoylglycerol + L-Serine → CMP + H+ + Phosphatidylserine (dioctadec-11-enoyl, n-C18:1) | cytosol | 2.7.8.8 | WP_025863361.1 | -
Phosphatidylserine decarboxylase (n-C18:1) | H+ + Phosphatidylserine (dioctadec-11-enoyl, n-C18:1) → CO2 + Phosphatidylethanolamine (dioctadec-11-enoyl, n-C18:1) | cytosol | 4.1.1.65 | WP_025863362.1 | -
Lysophospholipase L2 (2-acylglycerophosphoethanolamine, n-C12:0) | 2-Acyl-sn-glycero-3-phosphoethanolamine (n-C12:0) + H2O → Dodecanoate (n-C12:0) + Sn-Glycero-3-phosphoethanolamine + H+ | cytosol | - | - | -
2-acyl-glycerophospho-ethanolamine acyltransferase (n-C12:0) | 2-Acyl-sn-glycero-3-phosphoethanolamine (n-C12:0) + ATP + Dodecanoate (n-C12:0) → AMP + Phosphatidylethanolamine (didodecanoyl, n-C12:0) + Diphosphate | cytosol | - | WP_025863201.1 | -
2-acyl-glycerophospho-glycerol acyltransferase (n-C12:0) | 2-Acyl-sn-glycero-3-phosphoglycerol (n-C12:0) + ATP + Dodecanoate (n-C12:0) → AMP + Phosphatidylglycerol (didodecanoyl, n-C12:0) + Diphosphate | cytosol | - | WP_025863201.1 | -
Glycerophosphodiester phosphodiesterase (Glycerophosphoethanolamine) | Sn-Glycero-3-phosphoethanolamine + H2O → Ethanolamine + Glycerol 3-phosphate + H+ | cytosol | 3.1.4.46 | WP_025865587.1 or WP_027585626.1 | -
Glycerol-3-phosphate acyltransferase (C12:0) | Dodecanoyl-ACP (n-C12:0ACP) + Glycerol 3-phosphate → 1-dodecanoyl-sn-glycerol 3-phosphate + Acyl carrier protein | cytosol | 2.3.1.15 | - | -
1-tetradecanoyl-sn-glycerol 3-phosphate O-acyltransferase (n-C12:0) | 1-dodecanoyl-sn-glycerol 3-phosphate + Dodecanoyl-ACP (n-C12:0ACP) → Acyl carrier protein + 1,2-didodecanoyl-sn-glycerol 3-phosphate | cytosol | 2.3.1.51 | WP_025865252.1 | -
Glycerol-3-phosphate acyltransferase (C14:0) | Glycerol 3-phosphate + Myristoyl-ACP (n-C14:0ACP) → 1-tetradecanoyl-sn-glycerol 3-phosphate + Acyl carrier protein | cytosol | 2.3.1.15 | - | -
1-tetradecanoyl-sn-glycerol 3-phosphate O-acyltransferase (n-C14:0) | 1-tetradecanoyl-sn-glycerol 3-phosphate + Myristoyl-ACP (n-C14:0ACP) → Acyl carrier protein + 1,2-ditetradecanoyl-sn-glycerol 3-phosphate | cytosol | 2.3.1.51 | WP_025865252.1 | -
Glycerol-3-phosphate acyltransferase (C14:1) | Glycerol 3-phosphate + Cis-tetradec-7-enoyl-[acyl-carrier protein] (n-C14:1) → 1-tetradec-7-enoyl-sn-glycerol 3-phosphate + Acyl carrier protein | cytosol | 2.3.1.15 | - | -
1-tetradec-7-enoyl-sn-glycerol 3-phosphate O-acyltransferase (n-C14:1) | 1-tetradec-7-enoyl-sn-glycerol 3-phosphate + Cis-tetradec-7-enoyl-[acyl-carrier protein] (n-C14:1) → Acyl carrier protein + 1,2-ditetradec-7-enoyl-sn-glycerol 3-phosphate | cytosol | 2.3.1.51 | WP_025865252.1 | -
Glycerol-3-phosphate acyltransferase (C16:0) | Glycerol 3-phosphate + Palmitoyl-ACP (n-C16:0ACP) → 1-hexadecanoyl-sn-glycerol 3-phosphate + Acyl carrier protein | cytosol | 2.3.1.15 | - | -
1-hexadecanoyl-sn-glycerol 3-phosphate O-acyltransferase (n-C16:0) | 1-hexadecanoyl-sn-glycerol 3-phosphate + Palmitoyl-ACP (n-C16:0ACP) → Acyl carrier protein + 1,2-dihexadecanoyl-sn-glycerol 3-phosphate | cytosol | 2.3.1.51 | WP_025865252.1 | -
CDP-diacylglycerol synthetase (n-C16:0) | CTP + H+ + 1,2-dihexadecanoyl-sn-glycerol 3-phosphate → CDP-1,2-dihexadecanoylglycerol + Diphosphate | cytosol | 2.7.7.41 | WP_051538584.1 or WP_081782492.1 | -
CDPPT160 | CDP-1,2-dihexadecanoylglycerol + Myo-Inositol → CMP + H+ + Phosphatidyl 1D myo inositol | cytosol | - | - | -
Phosphatidylserine syntase (n-C16:0) | CDP-1,2-dihexadecanoylglycerol + L-Serine → CMP + H+ + Phosphatidylserine (dihexadecanoyl, n-C16:0) | cytosol | 2.7.8.8 | WP_025863361.1 | -
Phosphatidylserine decarboxylase (n-C16:0) | H+ + Phosphatidylserine (dihexadecanoyl, n-C16:0) → CO2 + Phosphatidylethanolamine (dihexadecanoyl, n-C16:0) | cytosol | 4.1.1.65 | WP_025863362.1 | -
Phosphatidate phosphatase (n-C16:0) | H2O + 1,2-dihexadecanoyl-sn-glycerol 3-phosphate → 1,2-Diacyl-sn-glycerol (dihexadecanoyl, n-C16:0) + Phosphate | cytosol | 3.1.3.4 | WP_025865564.1 | -
Diacylglycerol kinase (n-C16:0) | 1,2-Diacyl-sn-glycerol (dihexadecanoyl, n-C16:0) + ATP → ADP + H+ + 1,2-dihexadecanoyl-sn-glycerol 3-phosphate | cytosol | 2.7.1.107 | WP_025863373.1 or WP_051539086.1 | -
Glycerol-3-phosphate acyltransferase (C16:1) | Glycerol 3-phosphate + Cis-hexadec-9-enoyl-[acyl-carrier protein] (n-C16:1) → 1-hexadec-9-enoyl-sn-glycerol 3-phosphate + Acyl carrier protein | cytosol | 2.3.1.15 | - | -
1-hexadec-7-enoyl-sn-glycerol 3-phosphate O-acyltransferase (n-C16:1) | 1-hexadec-9-enoyl-sn-glycerol 3-phosphate + Cis-hexadec-9-enoyl-[acyl-carrier protein] (n-C16:1) → Acyl carrier protein + 1,2-dihexadec-9-enoyl-sn-glycerol 3-phosphate | cytosol | 2.3.1.51 | WP_025865252.1 | -
Glycerol-3-phosphate acyltransferase (C18:0) | Glycerol 3-phosphate + Octadecanoyl-ACP (n-C18:0ACP) → 1-octadecanoyl-sn-glycerol 3-phosphate + Acyl carrier protein | cytosol | 2.3.1.15 | - | -
1-octadecanoyl-sn-glycerol 3-phosphate O-acyltransferase (n-C18:0) | 1-octadecanoyl-sn-glycerol 3-phosphate + Octadecanoyl-ACP (n-C18:0ACP) → Acyl carrier protein + 1,2-dioctadecanoyl-sn-glycerol 3-phosphate | cytosol | 2.3.1.51 | WP_025865252.1 | -
Glycerol-3-phosphate acyltransferase (C18:1) | Glycerol 3-phosphate + Cis-octadec-11-enoyl-[acyl-carrier protein] (n-C18:1) → 1-octadec-11-enoyl-sn-glycerol 3-phosphate + Acyl carrier protein | cytosol | 2.3.1.15 | - | -
1-octadec-7-enoyl-sn-glycerol 3-phosphate O-acyltransferase (n-C18:1) | 1-octadec-11-enoyl-sn-glycerol 3-phosphate + Cis-octadec-11-enoyl-[acyl-carrier protein] (n-C18:1) → Acyl carrier protein + 1,2-dioctadec-11-enoyl-sn-glycerol 3-phosphate | cytosol | 2.3.1.51 | WP_025865252.1 | -
Glycerol-3-phosphate dehydrogenase (NAD) | Glycerol 3-phosphate + NAD+ ⇌ Dihydroxyacetone phosphate + H+ + NADH | cytosol | 1.1.1.94 | WP_027585916.1 | -
Lysophospholipase L2 (2-acylglycerophosphoethanolamine, n-C14:0) | 2-Acyl-sn-glycero-3-phosphoethanolamine (n-C14:0) + H2O → Sn-Glycero-3-phosphoethanolamine + H+ + Tetradecanoate (n-C14:0) | cytosol | - | - | -
2-acyl-glycerophospho-ethanolamine acyltransferase (n-C14:0) | 2-Acyl-sn-glycero-3-phosphoethanolamine (n-C14:0) + ATP + Tetradecanoate (n-C14:0) → AMP + Phosphatidylethanolamine (ditetradecanoyl, n-C14:0) + Diphosphate | cytosol | - | WP_025863201.1 | -
2-acyl-glycerophospho-glycerol acyltransferase (n-C14:0) | 2-Acyl-sn-glycero-3-phosphoglycerol (n-C14:0) + ATP + Tetradecanoate (n-C14:0) → AMP + Phosphatidylglycerol (ditetradecanoyl, n-C14:0) + Diphosphate | cytosol | - | WP_025863201.1 | -
Lysophospholipase L2 (2-acylglycerophosphoethanolamine, n-C16:0) | 2-Acyl-sn-glycero-3-phosphoethanolamine (n-C16:0) + H2O → Sn-Glycero-3-phosphoethanolamine + H+ + Hexadecanoate (n-C16:0) | cytosol | 3.1.1.5 | WP_025862927.1 | -
2-acyl-glycerophospho-ethanolamine acyltransferase (n-C16:0) | 2-Acyl-sn-glycero-3-phosphoethanolamine (n-C16:0) + ATP + Hexadecanoate (n-C16:0) → AMP + Phosphatidylethanolamine (dihexadecanoyl, n-C16:0) + Diphosphate | cytosol | 2.3.1.40 | WP_025863201.1 | -
2-acyl-glycerophospho-glycerol acyltransferase (n-C16:0) | 2-Acyl-sn-glycero-3-phosphoglycerol (n-C16:0) + ATP + Hexadecanoate (n-C16:0) → AMP + Phosphatidylglycerol (dihexadecanoyl, n-C16:0) + Diphosphate | cytosol | - | WP_025863201.1 | -
Lysophospholipase L2 (2-acylglycerophosphoethanolamine, n-C16:1) | 2-Acyl-sn-glycero-3-phosphoethanolamine (n-C16:1) + H2O → Sn-Glycero-3-phosphoethanolamine + H+ + Hexadecenoate (n-C16:1) | cytosol | - | - | -
2-acyl-glycerophospho-ethanolamine acyltransferase (n-C16:1) | 2-Acyl-sn-glycero-3-phosphoethanolamine (n-C16:1) + ATP + Hexadecenoate (n-C16:1) → AMP + Phosphatidylethanolamine (dihexadec-9enoyl, n-C16:1) + Diphosphate | cytosol | - | WP_025863201.1 | -
2-acyl-glycerophospho-glycerol acyltransferase (n-C16:1) | 2-Acyl-sn-glycero-3-phosphoglycerol (n-C16:1) + ATP + Hexadecenoate (n-C16:1) → AMP + Phosphatidylglycerol (dihexadec-9-enoyl, n-C16:1) + Diphosphate | cytosol | - | WP_025863201.1 | -
Lysophospholipase L2 (2-acylglycerophosphoethanolamine, n-C18:0) | 2-Acyl-sn-glycero-3-phosphoethanolamine (n-C18:0) + H2O → Sn-Glycero-3-phosphoethanolamine + H+ + Octadecanoate (n-C18:0) | cytosol | 3.1.1.5 | WP_025862927.1 | -
2-acyl-glycerophospho-ethanolamine acyltransferase (n-C18:0) | 2-Acyl-sn-glycero-3-phosphoethanolamine (n-C18:0) + ATP + Octadecanoate (n-C18:0) → AMP + Phosphatidylethanolamine (dioctadecanoyl, n-C18:0) + Diphosphate | cytosol | 2.3.1.40 | WP_025863201.1 | -
2-acyl-glycerophospho-glycerol acyltransferase (n-C18:0) | 2-Acyl-sn-glycero-3-phosphoglycerol (n-C18:0) + ATP + Octadecanoate (n-C18:0) → AMP + Phosphatidylglycerol (dioctadecanoyl, n-C18:0) + Diphosphate | cytosol | - | WP_025863201.1 | -
Lysophospholipase L2 (2-acylglycerophosphoethanolamine, n-C18:1) | 2-Acyl-sn-glycero-3-phosphoethanolamine (n-C18:1) + H2O → Sn-Glycero-3-phosphoethanolamine + H+ + Octadecenoate (n-C18:1) | cytosol | - | - | -
2-acyl-glycerophospho-ethanolamine acyltransferase (n-C18:1) | 2-Acyl-sn-glycero-3-phosphoethanolamine (n-C18:1) + ATP + Octadecenoate (n-C18:1) → AMP + Phosphatidylethanolamine (dioctadec-11-enoyl, n-C18:1) + Diphosphate | cytosol | - | WP_025863201.1 | -
2-acyl-glycerophospho-glycerol acyltransferase (n-C18:1) | 2-Acyl-sn-glycero-3-phosphoglycerol (n-C18:1) + ATP + Octadecenoate (n-C18:1) → AMP + Phosphatidylglycerol (dioctadec-11-enoyl, n-C18:1) + Diphosphate | cytosol | - | WP_025863201.1 | -
Lysophospholipase L2 (2-acylglycerophosphoglycerol, n-C14:1) | 2-Acyl-sn-glycero-3-phosphoglycerol (n-C14:1) + H2O → Glycerophosphoglycerol + H+ + Tetradecenoate (n-C14:1) | cytosol | - | - | -
Glycerophosphodiester phosphodiesterase (Glycerophosphoglycerol) | Glycerophosphoglycerol + H2O → Glycerol + Glycerol 3-phosphate + H+ | cytosol | 3.1.4.46 | WP_025865587.1 or WP_027585626.1 | -
2-acyl-glycerophospho-ethanolamine acyltransferase (n-C14:1) | 2-Acyl-sn-glycero-3-phosphoethanolamine (n-C14:1) + ATP + Tetradecenoate (n-C14:1) → AMP + Phosphatidylethanolamine (ditetradec-7-enoyl, n-C14:1) + Diphosphate | cytosol | - | WP_025863201.1 | -
2-acyl-glycerophospho-glycerol acyltransferase (n-C14:1) | 2-Acyl-sn-glycero-3-phosphoglycerol (n-C14:1) + ATP + Tetradecenoate (n-C14:1) → AMP + Phosphatidylglycerol (ditetradec-7-enoyl, n-C14:1) + Diphosphate | cytosol | - | WP_025863201.1 | -
Phosphatidate phosphatase (periplasmic, n-C12:0) | H2O + 1,2-didodecanoyl-sn-glycerol 3-phosphate → 1,2-Diacyl-sn-glycerol (didodecanoyl, n-C12:0) + Phosphate | periplasm | - | - | -
Phosphatidate phosphatase (periplasmic, n-C14:0) | H2O + 1,2-ditetradecanoyl-sn-glycerol 3-phosphate → 1,2-Diacyl-sn-glycerol (ditetradecanoyl, n-C14:0) + Phosphate | periplasm | - | - | -
Phosphatidate phosphatase (periplasmic, n-C14:1) | H2O + 1,2-ditetradec-7-enoyl-sn-glycerol 3-phosphate → 1,2-Diacyl-sn-glycerol (ditetradec-7-enoyl, n-C14:1) + Phosphate | periplasm | - | - | -
Phosphatidate phosphatase (periplasmic, n-C16:1) | H2O + 1,2-dihexadec-9-enoyl-sn-glycerol 3-phosphate → 1,2-Diacyl-sn-glycerol (dihexadec-9-enoyl, n-C16:1) + Phosphate | periplasm | - | - | -
Phosphatidate phosphatase (periplasmic, n-C18:0) | H2O + 1,2-dioctadecanoyl-sn-glycerol 3-phosphate → 1,2-Diacyl-sn-glycerol (dioctadecanoyl, n-C18:0) + Phosphate | periplasm | - | - | -
Phosphatidate phosphatase (periplasmic, n-C18:1) | H2O + 1,2-dioctadec-11-enoyl-sn-glycerol 3-phosphate → 1,2-Diacyl-sn-glycerol (dioctadec-11-enoyl, n-C18:1) + Phosphate | periplasm | - | - | -
Phosphatidylglycerol phosphate phosphatase (periplasm, n-C14:1) | H2O + Phosphatidylglycerophosphate (ditetradec-7-enoyl, n-C14:1) → Phosphatidylglycerol (ditetradec-7-enoyl, n-C14:1) + Phosphate | periplasm | - | - | -
Phospholipase A1 (phosphatidylglycerol, n-C14:1) (periplasm) | H2O + Phosphatidylglycerol (ditetradec-7-enoyl, n-C14:1) → 2-Acyl-sn-glycero-3-phosphoglycerol (n-C14:1) + H+ + Tetradecenoate (n-C14:1) | periplasm | - | - | -
Phospholipase A1 (phosphatidylethanolamine, n-C12:0) (periplasm) | H2O + Phosphatidylethanolamine (didodecanoyl, n-C12:0) → 2-Acyl-sn-glycero-3-phosphoethanolamine (n-C12:0) + Dodecanoate (n-C12:0) + H+ | periplasm | - | - | -
Phospholipase A1 (phosphatidylethanolamine, n-C14:0) (periplasm) | H2O + Phosphatidylethanolamine (ditetradecanoyl, n-C14:0) → 2-Acyl-sn-glycero-3-phosphoethanolamine (n-C14:0) + H+ + Tetradecanoate (n-C14:0) | periplasm | - | - | -
Phospholipase A1 (phosphatidylethanolamine, n-C14:1) (periplasm) | H2O + Phosphatidylethanolamine (ditetradec-7-enoyl, n-C14:1) → 2-Acyl-sn-glycero-3-phosphoethanolamine (n-C14:1) + H+ + Tetradecenoate (n-C14:1) | periplasm | - | - | -
Phospholipase A1 (phosphatidylethanolamine, n-C16:0) (periplasm) | H2O + Phosphatidylethanolamine (dihexadecanoyl, n-C16:0) → 2-Acyl-sn-glycero-3-phosphoethanolamine (n-C16:0) + H+ + Hexadecanoate (n-C16:0) | periplasm | 3.1.1.32 | - | -
Phospholipase A1 (phosphatidylethanolamine, n-C16:1) (periplasm) | H2O + Phosphatidylethanolamine (dihexadec-9enoyl, n-C16:1) → 2-Acyl-sn-glycero-3-phosphoethanolamine (n-C16:1) + H+ + Hexadecenoate (n-C16:1) | periplasm | - | - | -
Phospholipase A1 (phosphatidylethanolamine, n-C18:0) (periplasm) | H2O + Phosphatidylethanolamine (dioctadecanoyl, n-C18:0) → 2-Acyl-sn-glycero-3-phosphoethanolamine (n-C18:0) + H+ + Octadecanoate (n-C18:0) | periplasm | 3.1.1.32 | - | -
Phospholipase A1 (phosphatidylethanolamine, n-C18:1) (periplasm) | H2O + Phosphatidylethanolamine (dioctadec-11-enoyl, n-C18:1) → 2-Acyl-sn-glycero-3-phosphoethanolamine (n-C18:1) + H+ + Octadecenoate (n-C18:1) | periplasm | - | - | -
Phospholipase A1 (phosphatidylglycerol, n-C12:0) (periplasm) | H2O + Phosphatidylglycerol (didodecanoyl, n-C12:0) → 2-Acyl-sn-glycero-3-phosphoglycerol (n-C12:0) + Dodecanoate (n-C12:0) + H+ | periplasm | - | - | -
Phospholipase A1 (phosphatidylglycerol, n-C14:0) (periplasm) | H2O + Phosphatidylglycerol (ditetradecanoyl, n-C14:0) → 2-Acyl-sn-glycero-3-phosphoglycerol (n-C14:0) + H+ + Tetradecanoate (n-C14:0) | periplasm | - | - | -
Phospholipase A1 (phosphatidylglycerol, n-C16:0) (periplasm) | H2O + Phosphatidylglycerol (dihexadecanoyl, n-C16:0) → 2-Acyl-sn-glycero-3-phosphoglycerol (n-C16:0) + H+ + Hexadecanoate (n-C16:0) | periplasm | - | - | -
Phospholipase A1 (phosphatidylglycerol, n-C16:1) (periplasm) | H2O + Phosphatidylglycerol (dihexadec-9-enoyl, n-C16:1) → 2-Acyl-sn-glycero-3-phosphoglycerol (n-C16:1) + H+ + Hexadecenoate (n-C16:1) | periplasm | - | - | -
Phospholipase A1 (phosphatidylglycerol, n-C18:0) (periplasm) | H2O + Phosphatidylglycerol (dioctadecanoyl, n-C18:0) → 2-Acyl-sn-glycero-3-phosphoglycerol (n-C18:0) + H+ + Octadecanoate (n-C18:0) | periplasm | - | - | -
Phospholipase A1 (phosphatidylglycerol, n-C18:1) (periplasm) | H2O + Phosphatidylglycerol (dioctadec-11-enoyl, n-C18:1) → 2-Acyl-sn-glycero-3-phosphoglycerol (n-C18:1) + H+ + Octadecenoate (n-C18:1) | periplasm | - | - | -

Subsystem: Glycerophospholipid metabolism